Vancomycin resistance - Flavobacterium ammoniigenes
KEGG pathway fan01502
Organism: Flavobacterium ammoniigenes (Prokaryotes > Bacteria > Bacteroidota > Flavobacterium)
The steps and any description are KEGG's general ones. This genome's genes are matched to them by orthology.
Class: Human Diseases > Drug resistance: antimicrobial

[Genes]
ddpX (GENT5_16980): D-alanyl-D-alanine dipeptidase [K08641; EC 3.4.13.22]
ddl (GENT5_18220): D-alanine--D-alanine ligase [K01921; EC 6.3.2.4]
mur_alr (GENT5_07560): bifunctional UDP-N-acetylmuramoyl-tripeptide:D-alanyl-D-alanine ligase/alanine racemase [K01798; EC 5.1.1.1, 6.3.2.10]
murF (GENT5_09120): UDP-N-acetylmuramoyl-tripeptide--D-alanyl-D-alanine ligase [K01929; EC 6.3.2.10]
mraY (GENT5_01440): phospho-N-acetylmuramoyl-pentapeptide-transferase [K01000; EC 2.7.8.13]
murG (GENT5_01410): UDP-N-acetylglucosamine--N-acetylmuramyl-(pentapeptide) pyrophosphoryl-undecaprenol N-acetylglucosamine transferase [K02563; EC 2.4.1.227]
